Organism: Candidatus Azobacteroides pseudotrichonymphae genomovar. CFP2 CfPt1-2, genome GCF_000010645.1 (Bacteroidota); 7 of 9 orthologous groups of one pathway present.

- SecA, Preprotein translocase subunit SecA (COG0653): CFPG_RS01940 (WP_012573361.1, 1119 aa)
- SecE, Preprotein translocase subunit SecE (COG0690): CFPG_RS00060 (WP_012573036.1, 73 aa)
- SecG, Protein translocase subunit SecG (COG1314): CFPG_RS05140 (WP_012573087.1, 109 aa)
- SecY, Preprotein translocase subunit SecY (COG0201): CFPG_RS00420 (WP_012573099.1, 448 aa)
- Srp, Signal recognition particle GTPase Srp/Ffh (COG0541): CFPG_RS03360 (WP_012573602.1, 439 aa)
- FtsY, Signal recognition particle GTPase FtsY (COG0552): CFPG_RS00670 (WP_012573147.1, 319 aa)
- YidC, Membrane protein insertase Oxa1/YidC/SpoIIIJ (COG0706): CFPG_RS00935 (WP_012573192.1, 612 aa)
Not found in this genome: SecB (COG1952), Oxa1 (COG1422)

Pathway or system: Sec pathway.
